Tricarboxylic acid cycle in Blautia wexlerae

Class: Carbohydrate metabolism. Proteins placed by automatic annotation (unreviewed entries).

Sub-pathway: isocitrate from oxaloacetate
Step 1 of 2: citrate synthase (unknown stereospecificity) (EC 2.3.3.16); citrate (Si)-synthase (EC 2.3.3.1). Genes: prpC_1 (BWLFYP14_02225, A0A174CG17), prpC_2 (BWLFYP14_02819, A0A174D8P9), gltA (BWLFYP14_02585, A0A564WUT5)
  oxaloacetate + acetyl-CoA + H2O = citrate + CoA + H(+) [RHEA:16845]

Not placed at a step:
Other members. Genes: dmdA_2 (BWLFYP14_03542, A0A564WY51)
